Pathway: Protein processing in endoplasmic reticulum - Hetaerina americana (American ruby spot damselfly)
KEGG pathway hamr04141
Organism: Hetaerina americana (American ruby spot damselfly) (Eukaryotes > Animals > Insects > other Insecta)
Derived from the reference map by orthology, which does not show that the pathway is active here.
Class: Genetic Information Processing > Folding, sorting and degradation

The endoplasmic reticulum (ER) is a subcellular organelle where proteins are folded with the help of lumenal chaperones. Newly synthesized peptides enter the ER via the sec61 pore and are glycosylated. Correctly folded proteins are packaged into transport vesicles that shuttle them to the Golgi complex. Misfolded proteins are retained within the ER lumen in complex with molecular chaperones. Proteins that are terminally misfolded bind to BiP and are directed toward degradation through the proteasome in a process called ER-associated degradation (ERAD). Accumulation of misfolded proteins in the ER causes ER stress and activates a signaling pathway called the unfolded protein response (UPR). In certain severe situations, however, the protective mechanisms activated by the UPR are not sufficient to restore normal ER function and cells die by apoptosis.

[Genes]
* Sec61alpha (139690095): (RefSeq) protein transport protein Sec61 subunit alpha [K10956]
* Sec61beta (139693914): (RefSeq) protein transport protein Sec61 subunit beta [K09481]
* 139689586: protein transport protein Sec61 subunit gamma [K07342]
* Trp1 (139692143): (RefSeq) translocation protein SEC62 [K12275]
* Sec63 (139700998): (RefSeq) translocation protein SEC63 homolog [K09540]
* 139688176: dolichyl-diphosphooligosaccharide--protein glycosyltransferase subunit 1 [K12666]
* OstDelta (139688382): (RefSeq) dolichyl-diphosphooligosaccharide--protein glycosyltransferase subunit 2 [K12667]
* Dad1 (139690658): (RefSeq) dolichyl-diphosphooligosaccharide--protein glycosyltransferase subunit DAD1 [K12668]
* Ost48 (139692565): (RefSeq) dolichyl-diphosphooligosaccharide--protein glycosyltransferase 48 kDa subunit [K12670]
* Stt3B (139696212): (RefSeq) dolichyl-diphosphooligosaccharide--protein glycosyltransferase subunit STT3B [K07151; EC 2.4.99.18]
* Stt3A (139697350): (RefSeq) dolichyl-diphosphooligosaccharide--protein glycosyltransferase subunit STT3A [K07151; EC 2.4.99.18]
* Ostgamma (139697672): (RefSeq) dolichyl-diphosphooligosaccharide--protein glycosyltransferase subunit TUSC3 [K19478]
* 139685441: oligosaccharyltransferase complex subunit ostc-B [K26501]
* kud (139692537): (RefSeq) dolichyl-diphosphooligosaccharide--protein glycosyltransferase subunit TMEM258 [K26502]
* 139686550: protein KRTCAP2 homolog [K28202]
* GCS1 (139693813): (RefSeq) mannosyl-oligosaccharide glucosidase [K01228; EC 3.2.1.106]
* 139698947: ribosome-binding protein 1-like isoform X1 [K14000]
* Sil1 (139688258): (RefSeq) nucleotide exchange factor SIL1 [K14001]
* Grp170 (139687651): (RefSeq) hypoxia up-regulated protein 1 [K09486]
* Hsc70-3 (139689619): (RefSeq) endoplasmic reticulum chaperone BiP [K09490; EC 5.6.1.10]
* shv (139692753): (RefSeq) dnaJ homolog shv [K09517]
* 139692288: uncharacterized protein F54F2.9 [K09521]
